# Motor proteins - Haliotis asinina (tropical abalone)
KEGG pathway hasi04814
Organism: Haliotis asinina (tropical abalone) (Eukaryotes > Animals > other Protostomes > Mollusks)
Projected from a reference pathway through KEGG orthologs, so not all of it need apply to this organism.
Only part of this genome's gene assignments is listed here.
Class: Cellular Processes > Cell motility

Genes
  137265161: dynactin 1 [K04648]
  137290553: actin, cytoplasmic 1-like [K05692]
  137290557: actin, cytoplasmic 2 [K05692]
  137290563: actin, cytoplasmic 1-like [K05692]
  137255625: tubulin alpha-1A chain-like [K07374]
  137255753: tubulin alpha-1A chain-like [K07374]
  137255756: tubulin alpha-3 chain-like [K07374]
  137296280: tubulin alpha-1A chain [K07374]
  137258125: tubulin beta-4B chain [K07375]
  137299142: tubulin beta-4B chain-like [K07375]
  137299174: myosin III [K08834; EC 2.7.11.1]
  137284736: myosin heavy chain 9/10/11/14 [K10352]
  137272234: actin-1-like [K10355]
  137255613: unconventional myosin-Id-like [K10356]
  137255689: unconventional myosin-Ic-like [K10356]
  137277721: unconventional myosin-Ie-like isoform X1 [K10356]
  137298518: unconventional myosin-Ib-like [K10356]
  137260336: myosin V [K10357]
  137287287: myosin VI [K10358]
  137277737: myosin IX [K10360]
  137285205: myosin XV [K10361]
  137295192: myosin XVIII [K10362]
  137296694: F-actin-capping protein subunit alpha [K10364]
  137267918: F-actin-capping protein subunit beta [K10365]
  137280831: tubulin delta [K10390]
  137277471: tubulin epsilon [K10391]
  137268011: kinesin family member 1 [K10392]
  137274068: kinesin family member 3A [K10394]
  137274687: kinesin family member 4 [K10395]
  137256628: kinesin family member 5 (plus-end-directed kinesin ATPase) [K10396; EC 5.6.1.3]
  137293985: kinesin-like protein KIF6 [K10397]
  137265981: kinesin family member 11 [K10398]
  137258023: kinesin family member 15 [K10400]
  137261547: kinesin family member 18A [K10401]
  137296170: kinesin family member 22 [K10403]
  137262134: kinesin family member C1 (minus-end-directed kinesin ATPase) [K10405; EC 5.6.1.4]
  137258330: kinesin family member C2/C3 [K10406]
  137293915: kinesin light chain [K10407]
  137277631: dynein axonemal intermediate chain 1 [K10409]
  137294571: dynein axonemal light chain 1 [K10411]
  137284571: dynein axonemal light chain 4 [K10412]
  137294572: dynein cytoplasmic 1 heavy chain [K10413]
  137274304: dynein cytoplasmic 2 heavy chain [K10414]
  137298832: dynein cytoplasmic 1 intermediate chain [K10415]
  137295464: dynein cytoplasmic 2 light intermediate chain [K10417]
  137283259: dynein light chain 2, cytoplasmic [K10418]
  137258188: dynein light chain roadblock-type [K10419]
  137286702: dynein light chain Tctex-type 1/3 [K10420]
  137255210: dynactin 2 [K10424]
  137276932: dynactin 3 [K10425]
  137284974: dynactin 4 [K10426]
  137284526: dynactin 5 [K10427]
  137259250: dynactin 6 [K10428]
  137283307: dynein axonemal intermediate chain 2 [K11143]
  137261828: troponin T, fast skeletal muscle [K12046]
  137299178: myosin light chain 6 [K12751]
  137265763: myosin regulatory light chain 9 [K12755]
  137291783: protein HOOK3 [K16536]
  137265985: centractin [K16575]
  137257703: BICD family-like cargo adapter [K16756]
  137259994: kinesin family member 23 [K17387]
  137269884: unconventional myosin-XVI-like [K17481]
  137280690: unconventional myosin-XVI-like isoform X1 [K17481]
  137285252: myosin heavy chain, striated muscle-like [K17751]
  137285256: myosin heavy chain, striated muscle-like [K17751]
  137285265: myosin heavy chain, striated muscle-like [K17751]
  137278560: kinesin family member 13 [K17914]
  137273726: kinesin family member 14 [K17915]
  137293519: kinesin family member 16B [K17916]
  137286857: kinesin family member 25 [K18627]
  137261587: kinesin family member 3B [K20196]
  137260589: kinesin family member 21 [K24185]
  137261538: kinesin family member 27 [K24186]
  137292194: dynein axonemal intermediate chain 3 [K24722]
  137290673: dynein axonemal intermediate chain 4 [K24723]
  137273128: kinesin-associated protein 3 [K25388]
  137291851: dynein light chain Tctex-type 5-like [K25421]
  137256544: myosin XIX [K25838]
  137283303: kinesin family member 19 [K26157]
